Sphingolipid metabolism in Rhynchosporium secalis

Class: Lipid metabolism. Proteins placed by automatic annotation (unreviewed entries).

Member: sphingolipid 4-desaturase (EC 1.14.19.17). Genes: RSE6_05195 (A0A1E1M767)
  an N-acylsphinganine + 2 Fe(II)-[cytochrome b5] + O2 + 2 H(+) = an N-acylsphing-4-enine + 2 Fe(III)-[cytochrome b5] + 2 H2O [RHEA:46544]
Other members. Genes: RSE6_02383 (A0A1E1M041), RSE6_03127 (A0A1E1M1Z9), RSE6_14740 (A0A1E1MVZ5)
